# LOC101501589 targets

Organism: Cicer arietinum
Source: PlantRegMap
Method: promoter scan with the factor's binding motif, no further support

Genes with the motif in their promoter (779):
LOC101491635, TRNAM-CAU, LOC101490004, LOC101501282, LOC101498967, LOC105852089, LOC101489469, LOC101492546, LOC105853078, LOC101488424, LOC101492636, LOC101502474, LOC101512564, LOC101508292, LOC101498636, LOC101503946, LOC101492024, LOC101515366, LOC101514929, LOC101513843, LOC101493039, LOC101494347, LOC101499679, LOC101501851, LOC101514471,
LOC101498675, LOC101493090, LOC101492537, LOC101503088, LOC101503140, LOC101495393, LOC101508719, LOC101514505, LOC101495807, LOC101511619, LOC101508308, LOC101510210, LOC101507258, LOC101497715, LOC101510847, LOC101514171, LOC101493862, LOC101512376, LOC101502803, LOC101492565, LOC101493215, LOC101500955, LOC101495488, LOC101508217, LOC101509018,
LOC101499110, LOC101511186, LOC101498972, LOC101493633, LOC101506836, LOC101499911, LOC101492301, LOC101496819, LOC101500131, LOC101509399, LOC101488811, LOC101496013, LOC101510170, LOC101492118, LOC101490575, LOC101504416, LOC101492850, LOC101509425, LOC101503709, LOC101503282, LOC101507366, LOC101504725, LOC101510867, TRNAE-UUC, LOC101511895,
LOC101511082, LOC101489989, LOC101498268, LOC101507351, LOC101489793, LOC105851134, LOC101509089, LOC101492597, LOC101508066, LOC101504820, LOC101502178, LOC101503914, LOC101495164, LOC101506933, LOC101491103, LOC101493781, LOC101513383, LOC101500634, LOC101503529, LOC101503113, LOC101490213, LOC101499624, LOC101509121, LOC101507984, LOC101512504,
LOC101514038, LOC101510430, LOC101495589, LOC101500759, LOC101507951, LOC101490162, LOC105852852, LOC101505629, LOC101498299, LOC101514835, LOC101491797, LOC101505448, LOC101501604, LOC101491229, LOC101512146, LOC101504954, LOC101510666, LOC101515354, LOC101494199, LOC101509331, LOC101497711, LOC101512295, LOC101513679, LOC101514158, LOC101501979,
LOC101512926, LOC101514478, LOC101510671, LOC101503167, LOC101498482, LOC101495138, LOC101506097, LOC101503368, LOC101504350, LOC101506752, LOC101494667, LOC101495701, LOC101515110, LOC101497359, LOC101490979, LOC101496475, LOC101500045, LOC101507148, LOC101495056, LOC101511507, LOC101505696, LOC101499833, LOC101491334, LOC101493581, LOC101504292,
LOC105852809, LOC101490025, LOC101498794, LOC101495747, LOC101495396, LOC105851713, LOC105852012, LOC101500023, LOC105852126, LOC101514966, LOC101491306, LOC101512201, LOC101505765, LOC101496999, LOC105852799, LOC101515767, LOC101510746, LOC101492923, LOC101493941, LOC101501548, LOC101490464, LOC105851343, LOC101502573, LOC101504383, LOC101504629,
LOC101505534, LOC101498270, LOC101507761, LOC101494483, LOC101501154, LOC101501848, LOC101489514, LOC101509366, LOC101514214, LOC101492021, LOC101506071, LOC101490978, LOC105852835, LOC101497837, LOC101505780, LOC101511581, LOC105852381, LOC101511231, LOC101501700, LOC101504589, LOC101509339, LOC101507350, LOC105851866, TRNAY-GUA, LOC101506925,
LOC101514302, LOC101501285, LOC101515613, LOC101490844, LOC101511893, LOC105853096, LOC101493707, LOC101498069, LOC101514093, LOC101503606, LOC101514045, LOC101509514, LOC101511150, LOC101509153, LOC101505670, LOC101508467, LOC101510510, LOC101511643, LOC101493340, LOC101489138, LOC101511161, LOC101489650, LOC101497639, LOC101512181, LOC101498761,
LOC101502808, LOC101511994, LOC101492818, LOC101504743, LOC101511232, LOC101503692, LOC101507619, LOC101501797, LOC101498228, LOC101512860, LOC101513353, LOC101505157, LOC101497834, LOC101489968, LOC101489010, LOC101514655, LOC101513555, LOC101493752, LOC101497532, LOC105852766, LOC101508772, LOC101496070, LOC105852974, LOC101498830, LOC101492554,
LOC101507240, LOC101514154, LOC101510802, LOC101504748, LOC105852781, LOC101503997, LOC101511758, LOC101498397, LOC101503542, LOC101505987, LOC101490203, LOC105852691, LOC101502279, LOC101491931, LOC101505912, LOC101511700, LOC105852336, LOC101491243, LOC101495167, LOC101510401, LOC101492137, LOC101515689, LOC101491543, LOC101505814, LOC101504943,
LOC101496466, LOC101515280, LOC105851643, LOC101493029, LOC101514106, LOC101490540, LOC101490339, TRNAV-UAC, LOC101495630, LOC101503609, LOC101496853, LOC101510103, LOC101513630, LOC101500026, LOC101493277, LOC101495885, LOC101491648, LOC101498793, LOC101491538, LOC101513710, LOC105851272, LOC101498639, LOC105852644, LOC101510784, LOC101490383,
LOC101511556, LOC101502214, LOC101505702, LOC101492511, LOC101512113, LOC101494841, LOC101513726, LOC101514153, LOC101494618, LOC101511080, LOC101509751, LOC101507718, LOC101507391, LOC101508947, LOC101488756, LOC105851225, LOC101497956, LOC101504303, LOC105852034, LOC101489596, LOC101511969, LOC101511474, LOC101497568, LOC101515745, LOC105852833,
LOC101514562, LOC101509203, LOC101507194, LOC101513487, LOC101494134, LOC101490493, LOC101496039, LOC101501280, LOC101507972, LOC101494566, LOC101495330, LOC101493704, LOC101492126, LOC101503183, LOC101492292, LOC101493971, LOC101496590, LOC101495416, LOC101490461, LOC101488690, LOC101504834, LOC101503465, LOC101510879, LOC101508035, LOC101505926,
LOC101509986, LOC101498796, LOC101506278, LOC101513480, LOC101490612, LOC101514054, LOC101509756, LOC101498502, LOC101497200, LOC101500447, LOC101497930, LOC101495793, LOC101504538, LOC101501167, LOC101512966, LOC101492214, LOC101514032, LOC101500121, LOC101489055, LOC101501727, LOC101507729, LOC101496235, LOC101512462, LOC101507496, LOC101498230,
LOC101493613, LOC101501349, LOC101504359, LOC101501140, LOC101489838, LOC101506982, LOC101511247, UGT88E11, LOC105853053, LOC101510707, LOC101496735, LOC101493209, LOC101494434, LOC101496232, LOC101502775, LOC101505475, LOC101497363, LOC101490457, LOC101492924, LOC101512895, LOC101501996, LOC105851191, LOC101492065, LOC101510480, LOC101504094,
LOC101492373, LOC105851306, LOC101499521, LOC101488786, LOC101497320, LOC101489252, LOC101511794, LOC105852630, LOC101496913, TRNAT-AGU, LOC101514410, LOC101512064, LOC101515254, LOC101502728, LOC101513233, LOC105851233, LOC101507465, LOC101515681, LOC101508225, LOC101489260, LOC101510578, LOC101512430, LOC101501326, LOC101496823, LOC101498431,
LOC101510483, LOC101498403, LOC101492522, LOC101498769, LOC101503498, LOC101510808, LOC101508484, LOC101489302, LOC101504789, LOC101513670, LOC101513446, LOC101495749, LOC101506806, LOC101489510, LOC105852760, LOC101491540, LOC101502627, LOC101494694, LOC101502228, LOC101510459, LOC105851235, LOC101495762, LOC101490827, LOC101510831, LOC101496234,
LOC101497222, LOC101495040, LOC101504898, LOC101495199, LOC101504388, LOC101496296, LOC101504504, LOC105851104, LOC105852607, TRNAR-CCU, LOC101488980, LOC101515501, LOC101508725, LOC101513571, LOC101495019, LOC105851700, LOC101508004, LOC101507227, LOC101502306, LOC101515636, LOC101514820, LOC101493641, LOC101490506, LOC105851630, LOC101513915,
LOC101495791, LOC101490400, LOC101492284, LOC101489189, LOC101500693, LOC101497463, LOC105852392, LOC101508629, LOC101497885, LOC101494791, LOC101511707, LOC101490158, LOC105852403, LOC101499733, LOC101510779, LOC101494957, LOC101492605, LOC101515276, LOC101495677, LOC101514634, LOC101496603, LOC101515571, LOC101511243, LOC101511174, LOC101509436,
LOC101490666, LOC101501076, LOC101508474, LOC105852666, LOC101506547, LOC105852250, LOC101489037, LOC101493317, LOC101503055, LOC101503257, LOC101508019, LOC101489739, LOC101497763, LOC101515387, LOC101511891, LOC101489413, LOC101499866, LOC101504452, LOC101489709, LOC101492837, LOC101504036, LOC101506428, LOC101498607, LOC101510173, LOC101511207,
LOC101500757, LOC105852017, LOC101507266, LOC101513544, LOC101500232, LOC105851502, LOC101495049, LOC101493205, LOC101488517, LOC101505049, TRNAL-CAG, LOC101510431, LOC101499809, LOC101498563, LOC101513145, LOC101499905, LOC101488675, LOC101489285, LOC101514827, LOC101497116, LOC105851124, LOC101513010, LOC101505095, LOC101503044, LOC101506850,
LOC101500937, LOC101509095, LOC101490808, LOC101495535, LOC101491393, LOC101488582, LOC105852409, LOC101491736, LOC101511894, LOC101503597, LOC101512996, LOC101493648, LOC101501227, LOC101498598, LOC101506467, LOC101500009, LOC101499320, LOC101504535, LOC101513358, LOC101510346, LOC105852849, LOC101492662, LOC101500943, LOC101498324, LOC101500890,
LOC101495898, LOC101497973, LOC101493984, LOC101515117, LOC101492280, LOC101499523, LOC101506068, LOC101493532, LOC101512669, LOC101501718, LOC105852951, LOC101492038, LOC101504401, LOC101498529, LOC101495886, LOC101505207, LOC101494506, LOC101515463, LOC101510570, LOC105852281, LOC101506543, LOC101505135, LOC101495788, LOC101510382, LOC101496514,
LOC101514684, LOC101509151, LOC101492071, LOC101498359, LOC101496327, LOC101495826, LOC101514636, LOC101514869, LOC101489179, LOC101510478, LOC101514492, LOC101511444, LOC101508235, LOC101494248, LOC101489416, LOC101496974, LOC101514049, LOC101490806, LOC101502147, LOC101492416, LOC101503066, LOC101504435, LOC101511914, LOC101495249, LOC101498217,
LOC101511673, TRNAA-AGC, LOC101502881, LOC101497588, LOC101496652, LOC101491304, LOC101497134, LOC105851088, LOC105852194, LOC101494709, LOC101508622, LOC101491420, LOC101511953, LOC101497873, LOC101489903, LOC101495134, LOC101490188, LOC101505352, LOC101515409, LOC101499458, LOC101515508, LOC101502339, LOC101495163, LOC105852623, LOC101501918,
LOC101495310, LOC101499896, LOC101515317, LOC101504703, LOC101515397, LOC101512941, LOC101492884, LOC101509448, LOC101499141, LOC101508522, LOC101512060, LOC105851566, LOC101509745, LOC101500103, LOC101505476, LOC101489524, TRNAI-UAU, LOC101499163, LOC101509476, LOC101489529, LOC101499997, LOC101509815, LOC101494974, LOC101493475, LOC105852368,
LOC101494267, LOC101515352, LOC101513767, LOC101491603, LOC101512363, LOC101488787, LOC101502334, LOC101501919, LOC101490428, LOC101511367, LOC101492452, LOC101509643, LOC101508907, LOC101503462, LOC101509441, LOC101502054, LOC101495594, LOC101515430, LOC101511066, LOC101513537, LOC101493237, LOC101492069, LOC101495556, LOC101509406, LOC101513791,
LOC101493680, LOC101489618, LOC101488273, LOC101510246, LOC101499591, LOC101489491, LOC101501688, LOC101489421, LOC101499698, LOC105851473, LOC101510022, LOC101509159, LOC101497949, LOC101509662, LOC101492987, LOC101500335, LOC101507520, LOC101514894, LOC101510069, LOC101496181, LOC101508175, LOC101500756, LOC101500441, LOC101490822, LOC101488764,
LOC105852289, LOC105852099, TRNAA-UGC, LOC101508301, LOC101494795, LOC101503272, LOC101511268, LOC101496724, LOC101491220, LOC101490861, LOC101497642, LOC101500995, LOC101500684, LOC101502270, LOC101500201, LOC101505832, LOC101502192, LOC101501156, LOC101490109, LOC101505145, LOC101510980, LOC101510769, LOC101514299, LOC101497399, LOC105852962,
LOC101490690, LOC101505575, LOC101499485, LOC101514335, LOC101502368, LOC101504803, LOC101507745, LOC101502631, LOC101494962, LOC101503862, LOC101493946, LOC101513220, LOC101502538, LOC101501859, LOC101513161, LOC101505879, LOC101506730, LOC101509281, LOC101490348, LOC101502572, LOC101508693, LOC101488531, LOC101492230, LOC101490723, LOC101496645,
LOC101502106, LOC101492941, LOC101493572, LOC101512602

Product: transcription factor PIF3
